Organism: Neisseria dentiae. Proteins placed by automatic annotation (unreviewed entries).

Sub-pathway: CMP-3-deoxy-D-manno-octulosonate from 3-deoxy-D-manno-octulosonate and CTP
Step 1 of 1: 3-deoxy-manno-octulosonate cytidylyltransferase (EC 2.7.7.38). Genes: kdsB (BWD09_10085, A0A1X3D4G5)
  3-deoxy-alpha-D-manno-oct-2-ulosonate + CTP = CMP-3-deoxy-beta-D-manno-octulosonate + diphosphate [RHEA:23448]

Pathway: CMP-3-deoxy-D-manno-octulosonate biosynthesis (nucleotide-sugar biosynthesis) in Neisseria dentiae.
